A KEGG organism pathway
Organism: Gracilinanus agilis (agile gracile opossum) (Eukaryotes > Animals > Mammals > Didelphimorphia)
The steps and any description are KEGG's general ones. This genome's genes are matched to them by orthology.

Genes:
- MCM5 (123248887): DNA replication licensing factor MCM5 [K02209; EC 5.6.2.3]
- MCM7 (123244893): DNA replication licensing factor MCM7 isoform X1 [K02210; EC 5.6.2.3]
- MCM4 (123231722): DNA replication licensing factor MCM4 [K02212; EC 5.6.2.3]
- POLA1 (123242419): DNA polymerase alpha catalytic subunit [K02320; EC 2.7.7.7]
- POLA2 (123253009): DNA polymerase alpha subunit B [K02321]
- POLE (123244511): DNA polymerase epsilon catalytic subunit A [K02324; EC 2.7.7.7]
- POLE2 (123237707): DNA polymerase epsilon subunit 2 [K02325; EC 2.7.7.7]
- POLE3 (123235262): DNA polymerase epsilon subunit 3 [K02326; EC 2.7.7.7]
- POLD1 (123255072): DNA polymerase delta catalytic subunit [K02327; EC 2.7.7.7]
- POLD2 (123235029): DNA polymerase delta subunit 2 [K02328]
- MCM2 (123247323): DNA replication licensing factor MCM2 [K02540; EC 5.6.2.3]
- MCM3 (123244778): LOW QUALITY PROTEIN: DNA replication licensing factor MCM3 [K02541; EC 5.6.2.3]
- MCM6 (123239334): DNA replication licensing factor MCM6 [K02542; EC 5.6.2.3]
- PRIM1 (123249285): DNA primase small subunit [K02684; EC 2.7.7.102]
- 123251737: LOW QUALITY PROTEIN: DNA primase small subunit-like [K02684; EC 2.7.7.102]
- PRIM2 (123246464): DNA primase large subunit [K02685]
- SSBP1 (123249028): single-strand DNA-binding protein [K03111]
- 123233465: ribonuclease H1-like [K03469; EC 3.1.26.4]
- RNASEH1 (123234934): ribonuclease H1 isoform X1 [K03469; EC 3.1.26.4]
- 123256274: ribonuclease H1-like [K03469; EC 3.1.26.4]
- POLD3 (123240504): DNA polymerase delta subunit 3 [K03504]
- POLE4 (123234879): DNA polymerase epsilon subunit 4 [K03506; EC 2.7.7.7]
- FEN1 (123251664): flap endonuclease 1 [K04799; EC 3.1.-.-]
- PCNA (123234893): proliferating cell nuclear antigen [K04802]
- RPA1 (123247444): replication factor A1 [K07466]
- RPA2 (123241034): replication factor A2 [K10739]
- 123241038: replication factor A2 [K10739]
- RPA3 (123249144): replication factor A3 [K10740]
- DNA2 (123236527): DNA replication ATP-dependent helicase/nuclease DNA2 [K10742; EC 5.6.2.3, 3.1.-.-]
- RNASEH2A (123232084): ribonuclease H2 subunit A isoform X1 [K10743; EC 3.1.26.4]
- RNASEH2B (123241247): ribonuclease H2 subunit B [K10744]
- RNASEH2C (123251118): ribonuclease H2 subunit C [K10745]
- LIG1 (123256108): DNA ligase 1 [K10747; EC 6.5.1.1, 6.5.1.6, 6.5.1.7]
- RFC1 (123253112): replication factor C subunit 1 [K10754]
- RFC4 (123242845): replication factor C subunit 2/4 [K10755]
- RFC2 (123247502): replication factor C subunit 2/4 [K10755]
- RFC3 (123241265): replication factor C subunit 3/5 [K10756]
- RFC5 (123245053): replication factor C subunit 3/5 [K10756]

Name of this pathway: DNA replication - Gracilinanus agilis (agile gracile opossum)
KEGG pathway gas03030
Class: Genetic Information Processing > Replication and repair

A complex network of interacting proteins and enzymes is required for DNA replication. Generally, DNA replication follows a multistep enzymatic pathway. At the DNA replication fork, a DNA helicase (DnaB or MCM complex) precedes the DNA synthetic machinery and unwinds the duplex parental DNA in cooperation with the SSB or RPA. On the leading strand, replication occurs continuously in a 5 to 3 direction, whereas on the lagging strand, DNA replication occurs discontinuously by synthesis and joining of short Okazaki fragments. In prokaryotes, the leading strand replication apparatus consists of a DNA polymerase (pol III core), a sliding clamp (beta), and a clamp loader (gamma delta complex). The DNA primase (DnaG) is needed to form RNA primers. Normally, during replication of the lagging-strand DNA template, an RNA primer is removed either by an RNase H or by the 5 to 3 exonuclease activity of DNA pol I, and the DNA ligase joins the Okazaki fragments. In eukaryotes, three DNA polymerases (alpha, delta, and epsilon) have been identified. DNA primase forms a permanent complex with DNA polymerase alpha. PCNA and RFC function as a clamp and a clamp loader. FEN 1 and RNase H1 remove the RNA from the Okazaki fragments and DNA ligase I joins the DNA.
